Sulfur metabolism in Mobilicoccus massiliensis DSM 29065
Subsystem of AGORA2 Mobilicoccus massiliensis DSM 29065, a genome-scale metabolic model of Mobilicoccus massiliensis DSM 29065, version 2.01. It holds 5 reactions and 7 genes.
Reactions are grouped by the subsystem they have in other AGORA2 strains.

1. Sulfite reductase (ferredoxin), EC 1.8.7.1
   3 Oxidized ferredoxin + 3 H2O + Hydrogen sulfide <=> 3 Reduced ferredoxin + 2 H+ + Sulfite  (cytoplasm)
   Genes: BN1197_RS04680

2. Thiosulfate Sulfurtransferase, EC 2.8.1.1
   hydrogen cyanide + thiosulfate(2-) <=> H+ + Sulfite + thiocyanate  (cytoplasm)
   Genes: BN1197_RS15700

3. Sulfate adenyltransferase, EC 2.7.7.4
   ATP + GTP + H2O + sulfate => 5-adenylyl sulfate(2-) + GDP + phosphate + Diphosphate  (cytoplasm)
   Genes: BN1197_RS04695 and BN1197_RS04700

4. AMP,sulfite:thioredoxin-disulfide oxidoreductase(adenosine-5-phosphosulfate-forming), EC 1.8.4.10
   H2O + Phosphoadenosine phosphosulfate + Reduced thioredoxin => AMP + 2 H+ + phosphate + Sulfite + Oxidized thioredoxin  (cytoplasm)
   Genes: BN1197_RS04685

5. Thioredoxin reductase (EC 1.8.1.9)
   H+ + NADPH + Oxidized thioredoxin <=> NADP+ + Reduced thioredoxin  (cytoplasm)
   Genes: BN1197_RS00935 or BN1197_RS09860